Glyoxylate Metabolism in Acidithrix ferrooxidans Py F3
Subsystem of EMBL GEMs Acidithrix ferrooxidans Py F3, a genome-scale metabolic model of Acidithrix ferrooxidans Py F3. It holds 3 reactions and 1 gene.
The model file names no subsystems; reactions are grouped by the subsystem or pathway that their identifiers have in BiGG, VMH, KEGG or MetaCyc, so a group may be only a fragment of its pathway.

reaction | equation | compartment | EC | gene rule | PMID
Glyoxalate carboligase | 2 Glyoxylate + H+ -> 2-Hydroxy-3-oxopropanoate + CO2 | cytosol | 4.1.1.47 | - | -
Glycerate kinase | ATP + (R)-Glycerate -> 3-Phospho-D-glycerate + ADP + H+ | cytosol | 2.7.1.31 | WP_052604858.1 | -
OXACOAL | ATP + CoA + Oxalate -> AMP + Oxalyl-CoA + Diphosphate | cytosol | 6.2.1.8 | - | -